One subsystem of ecModel_batch_curated (Yeast-Species-GEMs, ec_Tetrapisispora_blattae_GEM), a genome-scale metabolic model of Henningerozyma blattae: 24 reactions and 2 genes.

1. PI 4-P 5-kinase (1-16:0, 2-16:1), nucleus, EC 2.7.1.68
   ATP + 1-phosphatidyl-1D-myo-inositol 4-phosphate (1-16:0, 2-16:1) -> ADP + H+ + 1-phosphatidyl-1D-myo-inositol 4,5-bisphosphate (1-16:0, 2-16:1)  (nucleus)
   Genes: I2H8B0_TETBL

2. PI 4-P 5-kinase (1-16:1, 2-16:1), nucleus, EC 2.7.1.68
   ATP + 1-phosphatidyl-1D-myo-inositol 4-phosphate (1-16:1, 2-16:1) -> ADP + H+ + 1-phosphatidyl-1D-myo-inositol 4,5-bisphosphate (1-16:1, 2-16:1)  (nucleus)
   Genes: I2H8B0_TETBL

3. PI 4-P 5-kinase (1-18:0, 2-16:1), nucleus, EC 2.7.1.68
   ATP + 1-phosphatidyl-1D-myo-inositol 4-phosphate (1-18:0, 2-16:1) -> ADP + H+ + 1-phosphatidyl-1D-myo-inositol 4,5-bisphosphate (1-18:0, 2-16:1)  (nucleus)
   Genes: I2H8B0_TETBL

4. PI 4-P 5-kinase (1-18:1, 2-16:1), nucleus, EC 2.7.1.68
   ATP + 1-phosphatidyl-1D-myo-inositol 4-phosphate (1-18:1, 2-16:1) -> ADP + H+ + 1-phosphatidyl-1D-myo-inositol 4,5-bisphosphate (1-18:1, 2-16:1)  (nucleus)
   Genes: I2H8B0_TETBL

5. PI 4-P 5-kinase (1-16:0, 2-18:1), nucleus, EC 2.7.1.68
   ATP + 1-phosphatidyl-1D-myo-inositol 4-phosphate (1-16:0, 2-18:1) -> ADP + H+ + 1-phosphatidyl-1D-myo-inositol 4,5-bisphosphate (1-16:0, 2-18:1)  (nucleus)
   Genes: I2H8B0_TETBL

6. PI 4-P 5-kinase (1-16:1, 2-18:1), nucleus, EC 2.7.1.68
   ATP + 1-phosphatidyl-1D-myo-inositol 4-phosphate (1-16:1, 2-18:1) -> ADP + H+ + 1-phosphatidyl-1D-myo-inositol 4,5-bisphosphate (1-16:1, 2-18:1)  (nucleus)
   Genes: I2H8B0_TETBL

7. PI 4-P 5-kinase (1-18:0, 2-18:1), nucleus, EC 2.7.1.68
   ATP + 1-phosphatidyl-1D-myo-inositol 4-phosphate (1-18:0, 2-18:1) -> ADP + H+ + 1-phosphatidyl-1D-myo-inositol 4,5-bisphosphate (1-18:0, 2-18:1)  (nucleus)
   Genes: I2H8B0_TETBL

8. PI 4-P 5-kinase (1-18:1, 2-18:1), nucleus, EC 2.7.1.68
   ATP + 1-phosphatidyl-1D-myo-inositol 4-phosphate (1-18:1, 2-18:1) -> ADP + H+ + 1-phosphatidyl-1D-myo-inositol 4,5-bisphosphate (1-18:1, 2-18:1)  (nucleus)
   Genes: I2H8B0_TETBL

9. PI 4-P 5-kinase (1-16:0, 2-16:1), cell envelope, EC 2.7.1.68
   ATP + 1-phosphatidyl-1D-myo-inositol 4-phosphate (1-16:0, 2-16:1) -> H+ + ADP + 1-phosphatidyl-1D-myo-inositol 4,5-bisphosphate (1-16:0, 2-16:1)  (cell envelope)
   Genes: I2H8B0_TETBL

10. PI 4-P 5-kinase (1-16:1, 2-16:1), cell envelope, EC 2.7.1.68
   ATP + 1-phosphatidyl-1D-myo-inositol 4-phosphate (1-16:1, 2-16:1) -> H+ + ADP + 1-phosphatidyl-1D-myo-inositol 4,5-bisphosphate (1-16:1, 2-16:1)  (cell envelope)
   Genes: I2H8B0_TETBL

11. PI 4-P 5-kinase (1-18:0, 2-16:1), cell envelope, EC 2.7.1.68
   ATP + 1-phosphatidyl-1D-myo-inositol 4-phosphate (1-18:0, 2-16:1) -> H+ + ADP + 1-phosphatidyl-1D-myo-inositol 4,5-bisphosphate (1-18:0, 2-16:1)  (cell envelope)
   Genes: I2H8B0_TETBL

12. PI 4-P 5-kinase (1-18:1, 2-16:1), cell envelope, EC 2.7.1.68
   ATP + 1-phosphatidyl-1D-myo-inositol 4-phosphate (1-18:1, 2-16:1) -> H+ + ADP + 1-phosphatidyl-1D-myo-inositol 4,5-bisphosphate (1-18:1, 2-16:1)  (cell envelope)
   Genes: I2H8B0_TETBL

13. PI 4-P 5-kinase (1-16:0, 2-18:1), cell envelope, EC 2.7.1.68
   ATP + 1-phosphatidyl-1D-myo-inositol 4-phosphate (1-16:0, 2-18:1) -> H+ + ADP + 1-phosphatidyl-1D-myo-inositol 4,5-bisphosphate (1-16:0, 2-18:1)  (cell envelope)
   Genes: I2H8B0_TETBL

14. PI 4-P 5-kinase (1-16:1, 2-18:1), cell envelope, EC 2.7.1.68
   ATP + 1-phosphatidyl-1D-myo-inositol 4-phosphate (1-16:1, 2-18:1) -> H+ + ADP + 1-phosphatidyl-1D-myo-inositol 4,5-bisphosphate (1-16:1, 2-18:1)  (cell envelope)
   Genes: I2H8B0_TETBL

15. PI 4-P 5-kinase (1-18:0, 2-18:1), cell envelope, EC 2.7.1.68
   ATP + 1-phosphatidyl-1D-myo-inositol 4-phosphate (1-18:0, 2-18:1) -> H+ + ADP + 1-phosphatidyl-1D-myo-inositol 4,5-bisphosphate (1-18:0, 2-18:1)  (cell envelope)
   Genes: I2H8B0_TETBL

16. PI 4-P 5-kinase (1-18:1, 2-18:1), cell envelope, EC 2.7.1.68
   ATP + 1-phosphatidyl-1D-myo-inositol 4-phosphate (1-18:1, 2-18:1) -> H+ + ADP + 1-phosphatidyl-1D-myo-inositol 4,5-bisphosphate (1-18:1, 2-18:1)  (cell envelope)
   Genes: I2H8B0_TETBL

17. PC phospholipase D (1-16:0, 2-16:1), cell envelope (No1)
   phosphatidylcholine (1-16:0, 2-16:1) [cell envelope] + H2O [cell envelope] + 0.00029869 prot_I2H880 [cytoplasm] -> choline [cell envelope] + H+ [cell envelope] + phosphatidate (1-16:0, 2-16:1) [cell envelope]
   Genes: I2H880_TETBL

18. PC phospholipase D (1-16:1, 2-16:1), cell envelope (No1)
   H2O [cell envelope] + phosphatidylcholine (1-16:1, 2-16:1) [cell envelope] + 0.00029869 prot_I2H880 [cytoplasm] -> choline [cell envelope] + H+ [cell envelope] + phosphatidate (1-16:1, 2-16:1) [cell envelope]
   Genes: I2H880_TETBL

19. PC phospholipase D (1-18:0, 2-16:1), cell envelope (No1)
   H2O [cell envelope] + phosphatidylcholine (1-18:0, 2-16:1) [cell envelope] + 0.00029869 prot_I2H880 [cytoplasm] -> choline [cell envelope] + H+ [cell envelope] + phosphatidate (1-18:0, 2-16:1) [cell envelope]
   Genes: I2H880_TETBL

20. PC phospholipase D (1-18:1, 2-16:1), cell envelope (No1)
   H2O [cell envelope] + phosphatidylcholine (1-18:1, 2-16:1) [cell envelope] + 0.00029869 prot_I2H880 [cytoplasm] -> choline [cell envelope] + H+ [cell envelope] + phosphatidate (1-18:1, 2-16:1) [cell envelope]
   Genes: I2H880_TETBL

21. PC phospholipase D (1-16:0, 2-18:1), cell envelope (No1)
   H2O [cell envelope] + phosphatidylcholine (1-16:0, 2-18:1) [cell envelope] + 0.00029869 prot_I2H880 [cytoplasm] -> choline [cell envelope] + H+ [cell envelope] + phosphatidate (1-16:0, 2-18:1) [cell envelope]
   Genes: I2H880_TETBL

22. PC phospholipase D (1-16:1, 2-18:1), cell envelope (No1)
   H2O [cell envelope] + phosphatidylcholine (1-16:1, 2-18:1) [cell envelope] + 0.00029869 prot_I2H880 [cytoplasm] -> choline [cell envelope] + H+ [cell envelope] + phosphatidate (1-16:1, 2-18:1) [cell envelope]
   Genes: I2H880_TETBL

23. PC phospholipase D (1-18:0, 2-18:1), cell envelope (No1)
   H2O [cell envelope] + phosphatidylcholine (1-18:0, 2-18:1) [cell envelope] + 0.00029869 prot_I2H880 [cytoplasm] -> choline [cell envelope] + H+ [cell envelope] + phosphatidate (1-18:0, 2-18:1) [cell envelope]
   Genes: I2H880_TETBL

24. PC phospholipase D (1-18:1, 2-18:1), cell envelope (No1)
   H2O [cell envelope] + phosphatidylcholine (1-18:1, 2-18:1) [cell envelope] + 0.00029869 prot_I2H880 [cytoplasm] -> choline [cell envelope] + H+ [cell envelope] + phosphatidate (1-18:1, 2-18:1) [cell envelope]
   Genes: I2H880_TETBL

Genes: I2H8B0_TETBL, I2H880_TETBL

Subsystem: Endocytosis